Pathway: Arginine and proline metabolism - Thiomicrolovo immobilis
KEGG pathway timm00330
Organism: Thiomicrolovo immobilis (Prokaryotes > Bacteria > Campylobacterota > Thiomicrolovo)
Projected from a reference pathway through KEGG orthologs, so not all of it need apply to this organism.
Only part of this genome's gene assignments is listed here.
Class: Metabolism > Amino acid metabolism

## Reactions
- L-Arginine => Agmatine. L-Arginine <=> Agmatine + CO2 (R00566, EC 4.1.1.19). Catalysed by arginine decarboxylase: speA (WCX72_04955).
- L-Glutamate => L-Glutamyl 5-phosphate. ATP + L-Glutamate <=> ADP + L-Glutamyl 5-phosphate (R00239, EC 2.7.2.11). Catalysed by glutamate 5-kinase: proB (WCX72_00120), proB (WCX72_02130), proB (WCX72_03815).
- N-Carbamoylputrescine => Putrescine. N-Carbamoylputrescine + H2O <=> Putrescine + CO2 + Ammonia (R01152, EC 3.5.1.53). Catalysed by N-carbamoylputrescine amidase: aguB (WCX72_11515).
- N1-[(S)-3-amino-3-carboxypropyl]agmatine => N1-(3-Aminopropyl)agmatine. N1-[(S)-3-amino-3-carboxypropyl]agmatine <=> N1-(3-Aminopropyl)agmatine + CO2 (R13284, EC 4.1.1.127). Catalysed by carboxyaminopropylagmatine decarboxylase: nspC (WCX72_05830).
- L-erythro-4-Hydroxyglutamate => (4R)-4-Hydroxy-2-oxoglutarate. L-erythro-4-Hydroxyglutamate + 2-Oxoglutarate <=> (4R)-4-Hydroxy-2-oxoglutarate + L-Glutamate (R05052, EC 2.6.1.1). Catalysed by aspartate aminotransferase: WCX72_04940.
